# Atrazine degradation - Klebsiella terrigena
KEGG pathway rtg00791
Organism: Klebsiella terrigena (Prokaryotes > Bacteria > Enterobacteria > Klebsiella)
The steps and any description are KEGG's general ones. This genome's genes are matched to them by orthology.
Class: Metabolism > Xenobiotics biodegradation and metabolism

Reactions
- Urea => CO2. Urea + H2O <=> CO2 + 2 Ammonia (R00131, EC 3.5.1.5). Catalysed by urease subunit alpha: ureC_2 (NCTC13098_00868); urease subunit beta: ureB (NCTC13098_00870); urease subunit gamma: ureA (NCTC13098_00871).
- Urea => Urea-1-carboxylate. ATP + Urea + HCO3- <=> ADP + Orthophosphate + Urea-1-carboxylate (R00774, EC 6.3.4.6). Catalysed by urea/guanidine carboxylase: accA1 (NCTC13098_03737).
- Urea-1-carboxylate => CO2. Urea-1-carboxylate + H2O <=> 2 CO2 + 2 Ammonia (R00005, EC 3.5.1.54). Catalysed by allophanate hydrolase: gatA_1 (NCTC13098_03736).
- Urea => HCO3-. Urea + 2 H2O <=> HCO3- + 2 Ammonia (R13420, EC 3.5.1.5). Catalysed by urease subunit alpha: ureC_2; urease subunit beta: ureB; urease subunit gamma: ureA.
- ATP + Guanidine + HCO3- <=> ADP + Orthophosphate + Carboxyguanidine (R13626, EC 6.3.4.26). Catalysed by urea/guanidine carboxylase: accA1.
